A KEGG organism pathway
Organism: Leuresthes tenuis (California grunion) (Eukaryotes > Animals > Fishes > other Teleostei)
Derived from the reference map by orthology, which does not show that the pathway is active here.
Only part of this genome's gene assignments is listed here.

Reaction sequence 1
1. 2-Oxoglutarate + Enzyme N6-(lipoyl)lysine => [Dihydrolipoyllysine-residue succinyltransferase] S-succinyldihydrolipoyllysine. 2-Oxoglutarate + Thiamin diphosphate <=> 3-Carboxy-1-hydroxypropyl-ThPP + CO2 (R00621, EC 1.2.4.2). Catalysed by 2-oxoglutarate dehydrogenase E1 component: 140277389, ogdha (140309307), ogdhl (140313010). Then: 3-Carboxy-1-hydroxypropyl-ThPP + Enzyme N6-(lipoyl)lysine <=> [Dihydrolipoyllysine-residue succinyltransferase] S-succinyldihydrolipoyllysine + Thiamin diphosphate (R03316, EC 1.2.4.2). Catalysed by 2-oxoglutarate dehydrogenase E1 component: 140277389, ogdha, ogdhl. Alternatively: 2-Oxoglutarate + Enzyme N6-(lipoyl)lysine <=> [Dihydrolipoyllysine-residue succinyltransferase] S-succinyldihydrolipoyllysine + CO2 (R01700, EC 1.2.4.2). Catalysed by 2-oxoglutarate dehydrogenase E1 component: 140277389, ogdha, ogdhl.
2. [Dihydrolipoyllysine-residue succinyltransferase] S-succinyldihydrolipoyllysine <=> Succinyl-CoA + Enzyme N6-(dihydrolipoyl)lysine. Succinyl-CoA + Enzyme N6-(dihydrolipoyl)lysine <=> CoA + [Dihydrolipoyllysine-residue succinyltransferase] S-succinyldihydrolipoyllysine (R02570, EC 2.3.1.61). Catalysed by 2-oxoglutarate dehydrogenase E2 component (dihydrolipoamide succinyltransferase): 140266753, dlst (140269943).
3. Enzyme N6-(dihydrolipoyl)lysine <=> Enzyme N6-(lipoyl)lysine. Enzyme N6-(dihydrolipoyl)lysine + NAD+ <=> Enzyme N6-(lipoyl)lysine + NADH + H+ (R07618, EC 1.8.1.4). Catalysed by dihydrolipoyl dehydrogenase: dld (140307578).
4. Succinyl-CoA <=> Succinate. GTP + Succinate + CoA <=> GDP + Orthophosphate + Succinyl-CoA (R00432, EC 6.2.1.4). Catalysed by succinyl-CoA synthetase alpha subunit: suclg1 (140306009); succinyl-CoA synthetase beta subunit: suclg2 (140303779), sucla2 (140319665). Alternatively: ITP + Succinate + CoA <=> IDP + Orthophosphate + Succinyl-CoA (R00727, EC 6.2.1.4). Catalysed by succinyl-CoA synthetase alpha subunit: suclg1; succinyl-CoA synthetase beta subunit: suclg2, sucla2.
5. Succinate <=> Fumarate. Quinone + Succinate <=> Hydroquinone + Fumarate (R02164, EC 1.3.5.1). Catalysed by succinate dehydrogenase (ubiquinone) cytochrome b560 subunit: sdhc (140268877).
6. Fumarate <=> (S)-Malate. (S)-Malate <=> Fumarate + H2O (R01082, EC 4.2.1.2). Catalysed by fumarate hydratase, class II: fh (140311973).
7. (S)-Malate <=> Oxaloacetate. (S)-Malate + NAD+ <=> Oxaloacetate + NADH + H+ (R00342, EC 1.1.1.37). Catalysed by malate dehydrogenase: mdh2 (140316742).

Reaction sequence 2 (genes listed for only part of it)
1. Oxaloacetate + Acetyl-CoA <=> Citrate. Reaction R00351.
2. Citrate <=> Isocitrate. Citrate <=> cis-Aconitate + H2O (R01325, EC 4.2.1.3). Catalysed by aconitate hydratase: 140273009, aco2 (140277893), aco1 (140282276). Then: Isocitrate <=> cis-Aconitate + H2O (R01900, EC 4.2.1.3). Catalysed by aconitate hydratase: 140273009, aco2, aco1. Alternatively: Citrate <=> Isocitrate (R01324, EC 4.2.1.3). Catalysed by aconitate hydratase: 140273009, aco2, aco1.
3. Isocitrate => 2-Oxoglutarate. Isocitrate + NADP+ <=> Oxalosuccinate + NADPH + H+ (R01899, EC 1.1.1.42). Catalysed by isocitrate dehydrogenase: 140301687, idh2 (140307080), idh1 (140319631). Then: Oxalosuccinate <=> 2-Oxoglutarate + CO2 (R00268, EC 1.1.1.42). Catalysed by isocitrate dehydrogenase: 140301687, idh2, idh1. Alternatively: Isocitrate + NADP+ <=> 2-Oxoglutarate + CO2 + NADPH + H+ (R00267, EC 1.1.1.42). Catalysed by isocitrate dehydrogenase: 140301687, idh2, idh1. Alternatively: Isocitrate + NAD+ <=> 2-Oxoglutarate + CO2 + NADH + H+ (R00709, EC 1.1.1.41). Catalysed by isocitrate dehydrogenase (NAD+): idh3g (140271779), 140301388, idh3b (140303756), idh3a (140307127).

Further reactions
- Pyruvate + Thiamin diphosphate => 2-(alpha-Hydroxyethyl)thiamine diphosphate. Pyruvate + Thiamin diphosphate <=> 2-(alpha-Hydroxyethyl)thiamine diphosphate + CO2 (R00014, EC 1.2.4.1). Catalysed by pyruvate dehydrogenase E1 component subunit beta: pdhb (140302918).
- 2-(alpha-Hydroxyethyl)thiamine diphosphate + Enzyme N6-(lipoyl)lysine <=> [Dihydrolipoyllysine-residue acetyltransferase] S-acetyldihydrolipoyllysine + Thiamin diphosphate (R03270, EC 1.2.4.1). Catalysed by pyruvate dehydrogenase E1 component subunit beta: pdhb.
- [Dihydrolipoyllysine-residue acetyltransferase] S-acetyldihydrolipoyllysine <=> Acetyl-CoA + Enzyme N6-(dihydrolipoyl)lysine. Acetyl-CoA + Enzyme N6-(dihydrolipoyl)lysine <=> CoA + [Dihydrolipoyllysine-residue acetyltransferase] S-acetyldihydrolipoyllysine (R02569, EC 2.3.1.12). Catalysed by pyruvate dehydrogenase E2 component (dihydrolipoyllysine-residue acetyltransferase): dlat (140279709).
- Acetyl-CoA + Oxaloacetate <=> Citrate. ATP + Citrate + CoA <=> ADP + Orthophosphate + Acetyl-CoA + Oxaloacetate (R00352, EC 2.3.3.8). Catalysed by ATP citrate (pro-S)-lyase: aclya (140272649), 140277926.
- Pyruvate => Oxaloacetate. ATP + Pyruvate + HCO3- <=> ADP + Orthophosphate + Oxaloacetate (R00344, EC 6.4.1.1). Catalysed by pyruvate carboxylase: 140282208.

This pathway is Citrate cycle (TCA cycle) - Leuresthes tenuis (California grunion).
KEGG pathway ltu00020
Class: Metabolism > Carbohydrate metabolism

Modules complete in this genome
- Citrate cycle, first carbon oxidation, oxaloacetate => 2-oxoglutarate (M00010)
- Citrate cycle, second carbon oxidation, 2-oxoglutarate => oxaloacetate (M00011)
- Gluconeogenesis, oxaloacetate => fructose-6P (M00003)
